MapMan bin: Protein biosynthesis > ribosome biogenesis > rRNA biosynthesis > post-transcriptional rRNA modification > methylation > rRNA adenosine dimethylase (DIM1B)
Species: Brassica oleracea
Database: MapMan bin assignment (PLAZA 5.0)
Identifier: 17.1.1.2.1.2
Parent bin: Protein biosynthesis > ribosome biogenesis > rRNA biosynthesis > post-transcriptional rRNA modification > methylation

Genes assigned to this bin (1):
- BolC7t43079H
